Thiamine metabolism in Caecibacter massiliensis DSM 100188
Subsystem of AGORA2 Caecibacter massiliensis DSM 100188, a genome-scale metabolic model of Caecibacter massiliensis DSM 100188, version 2.01. It holds 8 reactions and 6 genes.

reaction | equation | compartment | EC | gene rule | PMID
4-amino-2-methyl-5-phosphomethylpyrimidine synthetase | 5-amino-1-(5-phospho-D-ribosyl)imidazole + Water + Nicotinamide adenine dinucleotide -> 4-Amino-2-methyl-5-phosphomethylpyrimidine + 2 Formate + 3 proton + Nicotinamide adenine dinucleotide - reduced | cytosol | - | BQ2660_RS00205 | -
phosphomethylpyrimidine kinase | 4-Amino-2-methyl-5-phosphomethylpyrimidine + ATP -> 2-Methyl-4-amino-5-hydroxymethylpyrimidine diphosphate + ADP | cytosol | 2.7.4.7 | BQ2660_RS07210 | -
thiamine-phosphate diphosphorylase | 2-Methyl-4-amino-5-hydroxymethylpyrimidine diphosphate + 4-Methyl-5-(2-phosphoethyl)-thiazole + proton -> Diphosphate + Thiamin monophosphate | cytosol | 2.5.1.3 | BQ2660_RS01335 | -
thiamine-phosphate kinase | ATP + Thiamin monophosphate -> ADP + Thiamine diphosphate | cytosol | 2.7.4.16 | BQ2660_RS09810 | -
4-amino-2-methyl-5-phosphomethylpyrimidine synthetase | 5-amino-1-(5-phospho-D-ribosyl)imidazole + S-Adenosyl-L-methionine -> 4-Amino-2-methyl-5-phosphomethylpyrimidine + carbon monoxide + 5-Deoxyadenosine + Formate + 2 proton + L-methionine | cytosol | - | BQ2660_RS00205 | -
thiaminase | Water + Thiamin -> 4-Amino-5-hydroxymethyl-2-methylpyrimidine + 4-Methyl-5-(2-hydroxyethyl)-thiazole + proton | cytosol | 3.5.99.2 | - | -
hydroxymethylpyrimidine kinase (ATP) | 4-Amino-5-hydroxymethyl-2-methylpyrimidine + ATP -> 4-Amino-2-methyl-5-phosphomethylpyrimidine + ADP + proton | cytosol | 2.7.1.49 | BQ2660_RS07210 | -
hydroxyethylthiazole kinase | 4-Methyl-5-(2-hydroxyethyl)-thiazole + ATP -> 4-Methyl-5-(2-phosphoethyl)-thiazole + ADP + proton | cytosol | 2.7.1.50 | BQ2660_RS10620 or BQ2660_RS03295 | -

Genes: BQ2660_RS00205, BQ2660_RS10620, BQ2660_RS03295, BQ2660_RS07210, BQ2660_RS09810, BQ2660_RS01335